Organism: Manihot esculenta
Source: MapMan bin assignment (MapMan store resource 540)

Genes assigned to this bin (1):
- LOC110619294 (methylcrotonoyl-CoA carboxylase beta chain, mitochondrial)

MapMan bin: Amino acid metabolism > amino acid degradation > branched-chain amino acids > leucine > methylcrotonoyl-CoA carboxylase heterodimer > subunit beta
Identifier: 4.6.7.5.1.2
Parent bin: Amino acid metabolism > amino acid degradation > branched-chain amino acids > leucine > methylcrotonoyl-CoA carboxylase heterodimer
